Organism: Paenibacillus lutrae. Proteins placed by automatic annotation (unreviewed entries).

Sub-pathway: D-ribose 5-phosphate from beta-D-ribopyranose
Step 2 of 2: ribokinase (EC 2.7.1.15). Genes: rbsK (EDM21_10445, A0A7X3JZG9)
  D-ribose + ATP = D-ribose 5-phosphate + ADP + H(+) [RHEA:13697]

Pathway: D-ribose degradation (carbohydrate metabolism) in Paenibacillus lutrae.
